Organism: Candidatus Termititenax dinenymphae. Proteins placed by automatic annotation (unreviewed entries).

Sub-pathway: L-leucine from 3-methyl-2-oxobutanoate
Step 2 of 4: 3-isopropylmalate dehydratase (EC 4.2.1.33). Genes: leuC (RDn1_256, A0A388TJU9)
  (2R,3S)-3-isopropylmalate = (2S)-2-isopropylmalate [RHEA:32287]
Step 4 of 4: branched-chain-amino-acid transaminase (EC 2.6.1.42). Genes: ilvE (RDn1_071, A0A388TK19)
  L-leucine + 2-oxoglutarate = 4-methyl-2-oxopentanoate + L-glutamate [RHEA:18321]
  L-valine + 2-oxoglutarate = 3-methyl-2-oxobutanoate + L-glutamate [RHEA:24813]
  L-isoleucine + 2-oxoglutarate = (S)-3-methyl-2-oxopentanoate + L-glutamate [RHEA:24801]

Pathway: L-leucine biosynthesis (amino-acid biosynthesis) in Candidatus Termititenax dinenymphae.
